Dimethylallyl diphosphate biosynthesis in Parapusillimonas granuli

Class: Isoprenoid biosynthesis. Proteins placed by automatic annotation (unreviewed entries).

Sub-pathway: dimethylallyl diphosphate from (2E)-4-hydroxy-3-methylbutenyl diphosphate
Step 1 of 1: 4-hydroxy-3-methylbut-2-enyl diphosphate reductase (EC 1.17.7.4). Genes: ispH (H0A72_03610, A0A853FZZ7)
  dimethylallyl diphosphate + 2 oxidized [2Fe-2S]-[ferredoxin] + H2O = (2E)-4-hydroxy-3-methylbut-2-enyl diphosphate + 2 reduced [2Fe-2S]-[ferredoxin] + 2 H(+) [RHEA:24825]
  isopentenyl diphosphate + 2 oxidized [2Fe-2S]-[ferredoxin] + H2O = (2E)-4-hydroxy-3-methylbut-2-enyl diphosphate + 2 reduced [2Fe-2S]-[ferredoxin] + 2 H(+) [RHEA:24488]
